Organism: Echinostoma caproni. Proteins placed by automatic annotation (unreviewed entries).

Sub-pathway: D-glyceraldehyde 3-phosphate and beta-D-fructose 6-phosphate from D-ribose 5-phosphate and D-xylulose 5-phosphate (non-oxidative stage)
Step 2 of 3: transaldolase (EC 2.2.1.2). Genes: ECPE_LOCUS16568 (A0A183BBI3)
  D-sedoheptulose 7-phosphate + D-glyceraldehyde 3-phosphate = D-erythrose 4-phosphate + beta-D-fructose 6-phosphate [RHEA:17053]

Sub-pathway: D-ribulose 5-phosphate from D-glucose 6-phosphate (oxidative stage)
Step 1 of 3: glucose-6-phosphate dehydrogenase (NADP(+)) (EC 1.1.1.49); glucose-6-phosphate dehydrogenase [NAD(P)(+)] (EC 1.1.1.363). Genes: ECPE_LOCUS9743 (A0A3P8GAU2)
  D-glucose 6-phosphate + NADP(+) = 6-phospho-D-glucono-1,5-lactone + NADPH + H(+) [RHEA:15841]
Step 3 of 3: phosphogluconate dehydrogenase (NADP(+)-dependent, decarboxylating) (EC 1.1.1.44). Genes: ECPE_LOCUS13614 (A0A3P8L948)
  6-phospho-D-gluconate + NADP(+) = D-ribulose 5-phosphate + CO2 + NADPH [RHEA:10116]

Not placed at a step:
Other members. Genes: ECPE_LOCUS8014 (A0A183AM29), ECPE_LOCUS9180 (A0A183AQE5), ECPE_LOCUS12379 (A0A183AZJ4)

Pathway: pentose phosphate pathway (carbohydrate degradation) in Echinostoma caproni.
